# Serratia odorifera NCTC11214

Carbohydrate-active enzymes of this genome, by CAZy family (locus or protein name [GenBank protein]).
Taxonomy ID: 618
Lineage: cellular organisms; Bacteria; Pseudomonadati; Pseudomonadota; Gammaproteobacteria; Enterobacterales; Yersiniaceae; Serratia
Glycoside Hydrolases (GH) in 70 proteins; GlycosylTransferases (GT) in 57 proteins; Polysaccharide Lyases (PL) in 3 proteins; Carbohydrate Esterases (CE) in 4 proteins; Auxiliary Activitys (AA) in 2 proteins; Carbohydrate-Binding Modules (CBM) in 12 proteins

GH1 (6): NCTC11214_01872 (Bglh_3) [VDZ55817.1]; NCTC11214_01084 (Bglh_2) (fragment) [VDZ53483.1]; NCTC11214_03632 (Gmud_2) [VDZ61096.1]; NCTC11214_01083 (Bglh_1) (fragment) [VDZ53480.1]; NCTC11214_04557 (BglC) [VDZ63620.1]; NCTC11214_02786 (Gmud_1) [VDZ58449.1]
GH2 (1): NCTC11214_03638 (LacZ) [VDZ61115.1]
GH3 (3): NCTC11214_04901 (NagZ) [VDZ64295.1]; NCTC11214_05544 (BglX) [VDZ65590.1]; NCTC11214_00955 (Bglb_3) (fragment) [VDZ53118.1]
GH4 (3): NCTC11214_04888 (BglT) [VDZ64269.1]; NCTC11214_00827 (MelA) [VDZ52749.1]; NCTC11214_01332 (ChbF) [VDZ54207.1]
GH8 (1): NCTC11214_01894 (BcsZ) (fragment) [VDZ55881.1]
GH13 (5): NCTC11214_01777 (MalS) [VDZ55533.1]; NCTC11214_05533 (AmyS) [VDZ65568.1]; NCTC11214_04369 [VDZ63219.1]; NCTC11214_01408 (Glgb_1) (fragment) [VDZ54444.1]; NCTC11214_01063 (TreA) [VDZ53427.1]
GH18 (1): NCTC11214_05701 (ChiD) (fragment) [VDZ65898.1]
GH18+CBM12 (1): NCTC11214_05702 (Chia1) (fragment) [VDZ65900.1]
GH19 (1): NCTC11214_04827 [VDZ64149.1]
GH20 (5): NCTC11214_05690 (Chb_2) (fragment) [VDZ65876.1]; NCTC11214_01059 (fragment) [VDZ53414.1]; NCTC11214_05689 (Chb_1) (fragment) [VDZ65874.1]; NCTC11214_01057 (fragment) [VDZ53407.1]; NCTC11214_01058 (fragment) [VDZ53410.1]
GH23 (12): NCTC11214_03007 (Mltf_1) (fragment) [VDZ59237.1]; NCTC11214_04706 (Emta_3) [VDZ63910.1]; NCTC11214_02424 (Emta_1) [VDZ57396.1]; NCTC11214_02568 (Emta_2) [VDZ57801.1]; NCTC11214_03008 (Mltf_2) (fragment) [VDZ59240.1]; NCTC11214_04652 (fragment) [VDZ63804.1]; NCTC11214_00592 (Mltd_1) [VDZ52224.1]; NCTC11214_00859 (Slt_1) (fragment) [VDZ52835.1]; NCTC11214_00079 [VDZ51194.1]; NCTC11214_04805 (Mltd_3) (fragment) [VDZ64105.1]; NCTC11214_04651 (Fliy_5) (fragment) [VDZ63802.1]; NCTC11214_04804 (fragment) [VDZ64103.1]
GH24 (3): NCTC11214_05156 [VDZ64794.1]; NCTC11214_00243 [VDZ51521.1]; NCTC11214_02183 [VDZ56668.1]
GH27 (2): NCTC11214_03573 (Agaa_1) (fragment) [VDZ60920.1]; NCTC11214_03574 (Agaa_2) (fragment) [VDZ60923.1]
GH31 (2): NCTC11214_04985 (Yici_2) [VDZ64461.1]; NCTC11214_03055 (Yici_1) [VDZ59376.1]
GH32 (2): NCTC11214_02439 (ScrB) [VDZ57421.1]; NCTC11214_04741 (SacA) (fragment) [VDZ63978.1]
GH39 (1): NCTC11214_05326 [VDZ65144.1]
GH42 (1): NCTC11214_05044 (BglY) [VDZ64573.1]
GH43 (1): NCTC11214_02600 [VDZ57897.1]
GH43+CBM91 (1): NCTC11214_03061 (XynB) [VDZ59395.1]
GH53 (1): NCTC11214_05045 (GanB) [VDZ64575.1]
GH68 (1): NCTC11214_03700 (SacC) (fragment) [VDZ61297.1]
GH73 (1): NCTC11214_03842 (FlgJ) [VDZ61669.1]
GH77 (1): NCTC11214_01392 (MalQ) [VDZ54398.1]
GH88 (1): NCTC11214_03745 (UgL) [VDZ61422.1]
GH102 (1): NCTC11214_02827 (MltA) [VDZ58575.1]
GH103 (3): NCTC11214_04125 (fragment) [VDZ62497.1]; NCTC11214_04124 (Mltb_2) (fragment) [VDZ62494.1]; NCTC11214_00666 (Mltb_1) [VDZ52348.1]
GH105 (1): NCTC11214_05038 (YesR) [VDZ64561.1]
GH154 (1): NCTC11214_03747 [VDZ61428.1]
GH186 (1): NCTC11214_04950 (MdoG) [VDZ64392.1]
GH189+GH94 (1): NCTC11214_03399 [VDZ60404.1]
GHnc (1): NCTC11214_04912 (YceG) [VDZ64317.1]
GT2 (13): NCTC11214_01618 (Hyad_1) [VDZ55050.1]; NCTC11214_01892 (BcsA) [VDZ55875.1]; NCTC11214_00123 (Yfdh_1) [VDZ51280.1]; NCTC11214_04949 (MdoH) [VDZ64390.1]; NCTC11214_03977 (Hyad_2) [VDZ62059.1]; NCTC11214_04793 (Yfdh_4) (fragment) [VDZ64081.1]; NCTC11214_01626 [VDZ55073.1]; NCTC11214_00607 (PgaC) [VDZ52254.1]; NCTC11214_04680 (ArnC) [VDZ63858.1]; NCTC11214_03919 (SpsA) [VDZ61894.1]; NCTC11214_03917 [VDZ61890.1]; NCTC11214_04792 (Yfdh_3) (fragment) [VDZ64079.1]; NCTC11214_03862 (Yfdh_2) [VDZ61728.1]
GT4 (9): NCTC11214_05315 [VDZ65124.1]; NCTC11214_03918 (Tage_2) [VDZ61893.1]; NCTC11214_05331 [VDZ65154.1]; NCTC11214_01616 (Tage_1) [VDZ55043.1]; NCTC11214_05314 [VDZ65122.1]; NCTC11214_01623 (MshA) [VDZ55065.1]; NCTC11214_05333 [VDZ65158.1]; NCTC11214_01622 (RfaG) [VDZ55062.1]; NCTC11214_05330 [VDZ65152.1]
GT5 (1): NCTC11214_01404 (GlgA) [VDZ54433.1]
GT9 (6): NCTC11214_04558 [VDZ63622.1]; NCTC11214_01621 (Rfaq_1) [VDZ55059.1]; NCTC11214_01624 (Rfaq_2) [VDZ55068.1]; NCTC11214_01615 (RfaC) [VDZ55039.1]; NCTC11214_01614 (Rfaf_1) [VDZ55036.1]; NCTC11214_01619 (Rfaf_2) [VDZ55053.1]
GT19 (2): NCTC11214_02865 (Lpxb_1) (fragment) [VDZ58717.1]; NCTC11214_02866 (Lpxb_2) (fragment) [VDZ58721.1]
GT20 (2): NCTC11214_00966 (fragment) [VDZ53155.1]; NCTC11214_00968 (fragment) [VDZ53161.1]
GT26 (1): NCTC11214_01918 (TagA) [VDZ55951.1]
GT28 (2): NCTC11214_00763 (Murg_2) (fragment) [VDZ52563.1]; NCTC11214_00762 (Murg_1) (fragment) [VDZ52560.1]
GT30 (1): NCTC11214_01625 (WaaA) [VDZ55070.1]
GT35 (4): NCTC11214_01403 (Malp_4) (fragment) [VDZ54430.1]; NCTC11214_01395 (Malp_2) (fragment) [VDZ54407.1]; NCTC11214_01393 (Malp_1) (fragment) [VDZ54401.1]; NCTC11214_01402 (Malp_3) (fragment) [VDZ54427.1]
GT51 (3): NCTC11214_02332 (PbpD) [VDZ57145.1]; NCTC11214_02645 (MrcB) [VDZ58032.1]; NCTC11214_01360 (Mrca_1) (fragment) [VDZ54297.1]
GT56 (1): NCTC11214_01916 (WecF) [VDZ55945.1]
GT81 (3): NCTC11214_04339 (fragment) [VDZ63131.1]; NCTC11214_04338 (fragment) [VDZ63128.1]; NCTC11214_04337 (fragment) [VDZ63125.1]
GT83 (2): NCTC11214_04676 (Arnt_1) (fragment) [VDZ63850.1]; NCTC11214_04677 (Arnt_2) (fragment) [VDZ63852.1]
GT84 (2): NCTC11214_03401 (fragment) [VDZ60410.1]; NCTC11214_03400 (fragment) [VDZ60407.1]
GT119 (3): NCTC11214_05733 (MrdB) [VDZ65957.1]; NCTC11214_00765 (Ftsw_2) (fragment) [VDZ52569.1]; NCTC11214_00764 (Ftsw_1) [VDZ52566.1]
GT120 (1): NCTC11214_01917 [VDZ55948.1]
GT121 (1): NCTC11214_01617 (RfaL) [VDZ55047.1]
PL9 (1): NCTC11214_03558 (Pelx_3) [VDZ60871.1]
PL22 (2): NCTC11214_03554 (fragment) [VDZ60859.1]; NCTC11214_03553 (fragment) [VDZ60856.1]
CE4 (1): NCTC11214_00583 [VDZ52208.1]
CE9 (2): NCTC11214_05696 (Naga_1) (fragment) [VDZ65888.1]; NCTC11214_05697 (Naga_2) (fragment) [VDZ65890.1]
CE11 (1): NCTC11214_00756 (LpxC) [VDZ52543.1]
AA10 (1): NCTC11214_03185 (Gbpa_2) [VDZ59765.1]
AA10+CBM73 (1): NCTC11214_02490 (Gbpa_1) [VDZ57570.1]
CBM34+GH13 (1): NCTC11214_00443 (TvaI) [VDZ51930.1]
CBM48+GH13 (2): NCTC11214_01409 (Glgb_2) (fragment) [VDZ54447.1]; NCTC11214_01407 (GlgX) [VDZ54441.1]
CBM50 (4): NCTC11214_00669 (Nlpd_1) [VDZ52354.1]; NCTC11214_02762 (Nlpd_2) [VDZ58378.1]; NCTC11214_04094 (LytM) [VDZ62402.1]; NCTC11214_03943 (YgaU) [VDZ61964.1]
CBM50+CBM50 (2): NCTC11214_01176 (AmiB) [VDZ53753.1]; NCTC11214_00593 (Mltd_2) [VDZ52226.1]